L-glutamate biosynthesis via GLT pathway in Gossypium mustelinum

Class: Amino-acid biosynthesis. Proteins placed by automatic annotation (unreviewed entries).

Sub-pathway: L-glutamate from 2-oxoglutarate and L-glutamine (NAD(+) route)
Step 1 of 1: glutamate synthase (NADH) (EC 1.4.1.14). Genes: E1A91_D12G283600v1 (A0A5D2SLZ4), E1A91_A12G272400v1 (A0A5D2WZU5), E1A91_A05G448300v1 (A0A5D2ZIU7)
  2 L-glutamate + NAD(+) = L-glutamine + 2-oxoglutarate + NADH + H(+) [RHEA:13753]
